EMBL GEMs Zavarzinella formosa DSM 19928, a genome-scale metabolic model of Zavarzinella formosa DSM 19928: subsystems with one or two reactions
The model file names no subsystems; reactions are grouped by the subsystem or pathway that their identifiers have in BiGG, VMH, KEGG or MetaCyc, so a group may be only a fragment of its pathway.

1 2 Propanediol Catabolism
1. R Propane 1 2 diol dehydratase (12PPDRDH)
   (R)-Propane-1,2-diol -> H2O + Propanal  (cytosol)

Benzoate degradation
1. 3-oxoadipyl-CoA thiolase (3OXCOAT), EC 2.3.1.174
   CoA + 3-Oxoadipyl-CoA -> Acetyl-CoA + Succinyl-CoA  (cytosol)
   Genes: WP_020474311.1

Murein Biosynthesis
1. N-Acetylneuraminate pyruvate-lyase (ACNPLYS), EC 2.5.1.56
   N-Acetyl-D-mannosamine + H2O + Phosphoenolpyruvate -> N-Acetylneuraminate + Phosphate  (cytosol)
   Genes: WP_020470181.1

Nucleotide Metabolism
1. Adenylate kinase (Inorganic triphosphate) (ADK2), EC 2.7.4.3
   AMP + Inorganic triphosphate <-> ADP + Diphosphate  (cytosol)
   Genes: WP_020468708.1
2. CTP synthase  NH3 (CTPS1), EC 6.3.4.2
   ATP + Ammonium + UTP -> ADP + CTP + 2 H+ + Phosphate  (cytosol)
   Genes: WP_020469202.1

Thiamine metabolism
1. 4 amino 5 hydroxymethyl 2 methylpyrimidine synthetase (AHMMPS)
   5-amino-1-(5-phospho-D-ribosyl)imidazole + 2 H+ -> 4-Amino-5-hydroxymethyl-2-methylpyrimidine + Glycolaldehyde + Phosphate  (cytosol)
   Genes: WP_020470270.1

Coenzymes and prosthetic groups
1. 4 amino 5 hydroxymethyl 2 methylpyrimidine synthetase (AHMMPS_1)
   5-amino-1-(5-phospho-D-ribosyl)imidazole + H2O -> 4-Amino-5-hydroxymethyl-2-methylpyrimidine + Glycolaldehyde + 0.5 O2 + Phosphate  (cytosol)
   Genes: WP_020470270.1

IMP Biosynthesis
1. Phosphoribosylaminoimidazole carboxylase (AIRCr), EC 4.1.1.21
   5-amino-1-(5-phospho-D-ribosyl)imidazole + CO2 <-> 5-amino-1-(5-phospho-D-ribosyl)imidazole-4-carboxylate + H+  (cytosol)
   Genes: WP_020468413.1 and WP_020468414.1

Stickland Reaction
1. D-alanine transaminase (ALATA_D), EC 2.6.1.21
   2-Oxoglutarate + D-Alanine <-> D-Glutamate + Pyruvate  (cytosol)
   Genes: WP_020468192.1

Glycerolipid metabolism
1. Alcohol dehydrogenase  glycerol  NADP (ALCD19y), EC 1.1.1.72
   D-Glyceraldehyde + H+ + NADPH -> Glycerol + NADP+  (cytosol)
   Genes: WP_029629910.1 or WP_029631959.1
2. D-Glyceraldehyde dehydrogenase (GLYALDDr), EC 1.2.1.3
   D-Glyceraldehyde + H2O + NAD+ -> (R)-Glycerate + 2 H+ + NADH  (cytosol)
   Genes: WP_020468342.1

Redox Metabolism
1. Aldehyde dehydrogenase  formaldehyde  NAD (ALDD1), EC 1.2.1.46
   Formaldehyde + H2O + NAD+ -> Formate + 2 H+ + NADH  (cytosol)
   Genes: WP_020468342.1 or WP_020475595.1

Purine metabolism
1. Allantoin transport in via proton symport (ALLTNt2r)
   Allantoin [extracellular space] + H+ [extracellular space] <-> Allantoin [cytosol] + H+ [cytosol]
2. Nucleoside diphosphate kinase  ATPIDP (NDPK9), EC 2.7.4.6
   ATP + IDP -> ADP + ITP  (cytosol)
   Genes: WP_020472083.1

Alternate Carbon and Nitrogen source, Amines and Polyamines Metabolism
1. Betaine-aldehyde dehydrogenase (BETALDHy), EC 1.2.1.8
   Betaine aldehyde + H2O + NADP+ -> Glycine betaine + 2 H+ + NADPH  (cytosol)
2. CHOLINE-SULFATASE-RXN (CHOLSH), EC 3.1.6.6
   H2O + Choline sulfate -> Choline + H+ + Sulfate  (cytosol)
   Genes: WP_020468805.1

Butanoate metabolism
1. R R  butanediol dehydrogenase (BTDD_RR), EC 1.1.1.4
   NAD+ + R R 2 3 Butanediol <-> H+ + NADH + R Acetoin  (cytosol)
   Genes: WP_020468701.1
2. HCO3 equilibration reaction (HCO3E), EC 4.2.1.1
   CO2 + H2O <-> H+ + Bicarbonate  (cytosol)
   Genes: WP_020470486.1 or WP_020470740.1 or WP_020470741.1 (can also be spontaneous)

Cellulose Metabolism
1. Cellobiose phosphorylase (CEPA), EC 2.4.1.20
   Phosphate + Cellobiose <-> D-Glucose 1-phosphate + D-Glucose  (cytosol)
   Genes: WP_020475307.1

Other Amino Acid Metabolism
1. Choline dehydrogenase (CHOLD), EC 1.1.1.1
   Choline + NAD+ -> Betaine aldehyde + H+ + NADH  (cytosol)
   Genes: WP_084759871.1

Secondary transporters
1. Chorismate transport inout via proton symport (CHORt2)
   H+ [extracellular space] + Chorismate [extracellular space] <-> Chorismate [cytosol] + H+ [cytosol]
2. D sorbitol transport in via proton symport (SBTt2)
   H+ [extracellular space] + D-Sorbitol [extracellular space] -> H+ [cytosol] + D-Sorbitol [cytosol]

Polyprenyl Metabolism
1. Decaprenyl synthase (DPPS), EC 2.5.1.91
   Farnesyl diphosphate + 7 Isopentenyl diphosphate -> 7 Diphosphate + All trans Decaprenyl diphosphate  (cytosol)
   Genes: WP_020472091.1
2. Undecaprenyl-diphosphate synthase (UDPDPS)
   Isopentenyl diphosphate + All trans Decaprenyl diphosphate -> Diphosphate + Undecaprenyl diphosphate  (cytosol)
   Genes: WP_020472091.1

Fructose and mannose metabolism
1. D Fructose 1 phosphate D glyceraldehyde 3 phosphate lyase (FBA2), EC 4.1.2.13
   D-Fructose 1-phosphate <-> Dihydroxyacetone phosphate + D-Glyceraldehyde  (cytosol)
   Genes: WP_020473872.1
2. D sorbitol dehydrogenase  D fructose producing (SBTD_D2), EC 1.1.1.15
   NAD+ + D-Sorbitol -> D-Fructose + H+ + NADH  (cytosol)
   Genes: WP_020471724.1 or WP_020473508.1

Methane metabolism
1. Formate dehydrogenase (FDH), EC 1.2.1.2
   Formate + NAD+ -> CO2 + NADH  (cytosol)
   Genes: WP_020468981.1 and WP_020468982.1

Membrane bioenergetics
1. FMN reductase  NADPH dependent (FMNRy)
   FMN + H+ + NADPH -> NADP+ + Flavin mononucleotide reduced  (cytosol)
2. Nitrate reductase (NTR3B)
   2 H+ [cytosol] + Nitrate [cytosol] + Menaquinol 7 [cytosol] -> H2O [cytosol] + Nitrite [cytosol] + 2 H+ [extracellular space] + Menaquinone 7 [cytosol]
   Genes: WP_020474407.1 and WP_084760324.1

Photosynthesis
1. Ferredoxin---NADP+ reductase (FNOR), EC 1.18.1.2
   H+ + NADP+ + 2 Reduced ferredoxin <-> NADPH + 2 Oxidized ferredoxin  (cytosol)

Respiratory chain
1. FRDO, EC 1.18.1.2
   NADP+ + Reduced ferredoxin <-> H+ + NADPH + Oxidized ferredoxin  (cytosol)
   Genes: WP_020469868.1 and WP_020469869.1

Galactose metabolism
1. Galactose 1 phosphate uridylyltransferase (GALT), EC 2.7.7.64
   Alpha-D-Galactose 1-phosphate + H+ + UTP <-> Diphosphate + UDPgalactose  (cytosol)
   Genes: WP_020469949.1

One carbon pool by folate
1. Glycine cleavage complex (GCCb), EC 2.1.2.10
   5,6,7,8-Tetrahydrofolate + S Aminomethyldihydrolipoylprotein -> 5,10-Methylenetetrahydrofolate + Ammonium + Dihydrolipolprotein  (cytosol)
   Genes: WP_020473105.1

Putative Transporters
1. D-glucarate transport via proton symport, reversible (GLCRt2r)
   D-Glucarate [extracellular space] + H+ [extracellular space] <-> D-Glucarate [cytosol] + H+ [cytosol]
   Genes: WP_020468202.1 or WP_020472967.1

DGLU transport
1. D glutamate transport in via proton symport (GLU_Dt2)
   H+ [extracellular space] + D-Glutamate [extracellular space] -> D-Glutamate [cytosol] + H+ [cytosol]

Glyoxylate and dicarboxylate metabolism
1. Glycolate oxidase (GLYCTO1), EC 1.1.3.15
   Glycolate + O2 -> Glyoxylate + Hydrogen peroxide  (cytosol)
   Genes: WP_020468130.1 or (WP_020470738.1 and WP_020475142.1 and WP_084759959.1)
2. Glyoxylate oxidase (GLXO1)
   Glyoxylate + H2O + NAD+ -> 2 H+ + NADH + Oxalate  (cytosol)
   Genes: WP_020468342.1

Glyoxylate Metabolism
1. Glycolate dehydrogenase (NAD) (GLYCLTDx), EC 1.1.1.79
   Glyoxylate + H+ + NADH -> Glycolate + NAD+  (cytosol)
   Genes: WP_020468539.1
2. Glycolate dehydrogenase (NADP) (GLYCLTDy), EC 1.1.1.79
   Glyoxylate + H+ + NADPH -> Glycolate + NADP+  (cytosol)
   Genes: WP_020468539.1

Calvin cycle/Pentose phosphate pathway
1. Glyoxalase I; Ni-dependent (GLYOX_1), EC 4.4.1.5
   (R)-S-Lactoylglutathione <-> Reduced glutathione + Methylglyoxal  (cytosol)

Glutathione metabolism
1. Glutathione peridoxase (GTHPi), EC 1.11.1.9
   2 Reduced glutathione + Hydrogen peroxide -> Oxidized glutathione + 2 H2O  (cytosol)
   Genes: WP_020471668.1 or WP_084760371.1

Citrate cycle (TCA cycle)
1. Isocitrate dehydrogenase (NAD) (ICDHx), EC 1.1.1.41
   Isocitrate + NAD+ <-> 2-Oxoglutarate + CO2 + NADH  (cytosol)
   Genes: WP_020472768.1

Lipids
1. B-ketoacyl synthetase (n-C14:0) (KAS2), EC 2.3.1.41
   Acetyl-CoA + 17 H+ + 6 Malonyl-CoA + 12 NADPH -> 6 CO2 + 7 CoA + 5 H2O + 12 NADP+ + Tetradecanoate (n-C14:0)  (cytosol)
   Genes: WP_020474045.1 and WP_020474362.1

Fatty acid elongation
1. B-ketoacyl synthetase (palmitate, n-C16:0) (KAS8), EC 2.3.1.85
   Acetyl-CoA + 20 H+ + 7 Malonyl-CoA + 14 NADPH -> 7 CO2 + 8 CoA + 6 H2O + Hexadecanoate (n-C16:0) + 14 NADP+  (cytosol)
   Genes: WP_020474045.1 and WP_020474362.1

Starch and sucrose metabolism
1. Alpha glucosidase (MALT), EC 3.2.1.20
   H2O + Maltose -> 2 D-Glucose  (cytosol)
   Genes: WP_020470492.1
2. Alpha,alpha-trehalase (TREHe), EC 3.2.1.28
   H2O + Trehalose -> 2 D-Glucose  (extracellular space)
   Genes: WP_020468544.1

Other
1. Ammomnium proton dissociation (NH3c)
   H+ + Ammonia <-> Ammonium  (cytosol)
   Genes: none (spontaneous)

Biomass and maintenance functions
1. Nucleoside-triphosphatase (ATP) (NTP1), EC 3.6.4.9
   ATP + H2O -> ADP + H+ + Phosphate  (cytosol)
   Genes: WP_020468366.1 or WP_020469292.1 or WP_020472043.1 or WP_020472542.1
2. ATP maintenance requirement (ATPM), EC 3.6.1.15, 3.6.1.3, 3.6.1.5
   ATP + H2O -> ADP + H+ + Phosphate  (cytosol)
   Genes: none (spontaneous)

Gluconeogenesis
1. Pyruvate dehydrogenase (lipoamide) (PDHa), EC 1.2.4.1
   H+ + Pyruvate + Lipoamide -> CO2 + S-Acetyldihydrolipoamide  (cytosol)
   Genes: WP_020470281.1 or WP_020470983.1
2. Pyruvate dehydrogenase (dihydrolipoamide) reversible (PDHbr), EC 2.3.1.12
   CoA + S-Acetyldihydrolipoamide <-> Acetyl-CoA + Dihydrolipoamide  (cytosol)
   Genes: WP_020470283.1

Respiration
1. Polyphosphate kinase (PPK2r)
   ATP + Diphosphate -> ADP + Inorganic triphosphate  (cytosol)
   Genes: WP_020472050.1

CoA Biosynthesis
1. 4'-Phosphopantothenate:L-cysteine ligase (PPNCL3), EC 6.3.2.5
   D-4'-Phosphopantothenate + ATP + L-Cysteine -> N-((R)-4-Phosphopantothenoyl)-L-cysteine + AMP + H+ + Diphosphate  (cytosol)
   Genes: WP_020471673.1

Nucleotides and nucleic acids
1. Phosphoribosylaminoimidazole synthetase (PRAIS_1), EC 6.3.3.1
   ATP + 2-(Formamido)-N1-(5-phospho-D-ribosyl)acetamidine -> ADP + 5-amino-1-(5-phospho-D-ribosyl)imidazole + H+ + Phosphate  (cytosol)
   Genes: WP_020471229.1

Vitamin B6 metabolism
1. Pyridoxine oxidase (PYDXNO), EC 1.4.3.5
   O2 + Pyridoxine -> Hydrogen peroxide + Pyridoxal  (cytosol)
   Genes: WP_020471669.1 or WP_084760249.1

Pyridoxine Metabolism
1. Pyridoxal oxidase (PYDXO), EC 1.4.3.5
   2 Hydrogen peroxide + Pyridoxamine -> 2 H2O + Ammonium + 0.5 O2 + Pyridoxal  (cytosol)
   Genes: WP_020471669.1

Raffinose Metabolism
1. Raffinose hydrolyzing enzyme (RAFH), EC 3.2.1.26
   H2O + Raffinose -> D-Fructose + Melibiose  (cytosol)
   Genes: WP_020473980.1

Alanine, aspartate and glutamate metabolism
1. Serine-pyruvate aminotransferase (SPTc), EC 2.6.1.51
   Pyruvate + L-Serine <-> L-Alanine + Hydroxypyruvate  (cytosol)
   Genes: WP_020474099.1

Oxidoreduction of electron transfer metabolites
1. Succinyl-coA reductase (NADPH) (SSCOARy), EC 1.2.1.76
   H+ + NADPH + Succinyl-CoA <-> CoA + NADP+ + Succinic semialdehyde  (cytosol)
   Genes: WP_020470344.1

SUC transport
1. Sucrose transport in via ABC transport (SUCRabc)
   ATP [cytosol] + H2O [cytosol] + Sucrose [extracellular space] -> ADP [cytosol] + H+ [cytosol] + Phosphate [cytosol] + Sucrose [cytosol]

Sulfur Cysteine and methionine metabolism
1. Ferredoxin-sulfite reductase (SULR_syn), EC 1.8.7.1
   8 H+ + Sulfite + 6 Reduced ferredoxin -> 3 H2O + Hydrogen sulfide + 6 Oxidized ferredoxin  (cytosol)
   Genes: WP_020475986.1

Lipopolysaccharide biosynthesis
1. DTDP-4-dehydrorhamnose reductase (TDPDRRr), EC 1.1.1.133
   DTDP-L-rhamnose + NADP+ <-> DTDP-4-dehydro-6-deoxy-L-mannose + H+ + NADPH  (cytosol)
   Genes: WP_020469244.1

Cofactor and Prosthetic Group Metabolism
1. Hydrogen peroxide reductase (thioredoxin) (THIORDXi), EC 1.11.1.16
   Hydrogen peroxide + Reduced thioredoxin -> 2 H2O + Oxidized thioredoxin  (cytosol)
   Genes: WP_020471668.1 or (WP_020468693.1 and WP_020469568.1) or (WP_020468693.1 and WP_020475175.1) or (WP_020470761.1 and WP_020473295.1) or (WP_020470761.1 and WP_020474837.1)

Tryptophan metabolism
1. Tryptophan transaminase (TRPTA), EC 2.6.1.27
   2-Oxoglutarate + L-Tryptophan <-> L-Glutamate + Indolepyruvate  (cytosol)
   Genes: WP_020470085.1 or WP_020472110.1 or WP_020472139.1 or WP_084760108.1

Aminosugar metabolism
1. UDP-N-acetyl-D-glucosamine 2-epimerase (Hydrolysis) (UAG2EMA), EC 5.1.3.7
   H2O + UDP-N-acetyl-D-glucosamine -> N-Acetyl-D-mannosamine + H+ + UDP  (cytosol)
   Genes: WP_084759747.1